5-deoxystrigol biosynthesis

Organism: Zea mays Ki3
Source: MaizeGDB_E2P2_Ki3 E2P2 pathway table (computationally predicted pathway/genome database)

Identifier: PWY-7101
Pathway class: Plant Hormone Biosynthesis
Linked pathways: β-carotene -> β-carotene biosynthesis
Evidence in the reference record: computational

Summary (from the reference record of this pathway):
General Background Strigolactones are plant hormones that stimulate the branching and growth of symbiotic arbuscular mycorrhizal fungi, but inhibit plant shoot branching. They promote the probability of establishment of a symbiotic association between the plant and the fungi. The first strigolactone ((+)-strigol) was described from Gossypium hirsutum (cotton) infected by the root parasitic weeds Striga (witchweed) (hence the name). It has been shown that the seeds of the parasites germinated only if they were exposed to stimulant molecules present in the root exudate of the host. Although the nature of strigol was not understood at the time, it was observed that it was active at hormonal levels [PMID 17780042]. Discovery of additional strigolactones from other plants followed, such as sorgolactone from Sorghum bicolor, alectrol from Vigna unguiculata and (+)-orobanchol from Trifolium pratense (red clover). The real purpose of strigolactones, which was understood 40 years after the discovery of strigol, is to promote the formation of symbiotic associations known as arbuscular mycorrhiza, which consist of close interaction between the plants roots and Glomeromycota fungi [PMID 15944706, 16574693]. Arbuscular mycorrhiza, which are found in more than 80% of higher plant species, are one of the most ancient symbioses of land plants. The fungi acquire and deliver nutrients to the plants, which in return provide the fungi with carbohydrates produced by photosynthesis [PMID 15944687]. The lactones induce extensive hyphal branching in germinating spores of the fungi, which increases the chance of contact with the root and subsequently infecting it. The branching phenomenon has been known for more than 30 years before the identity of the chemical signal that promotes it has been traced to strigolactone. Since strigolactones are very labile and active at concentrations as low as picomolar, they are active only in close proximity to potential host roots, ensuring successful interaction between the fungi and the roots. About This Pathway Although the involvement of several dioxygenases in the pathway has been found earlier, full understanding of the earlier steps of the pathway leading to strigolactones biosynthesis was obtained only in 2012 [PMID 22422982]. The first committed step is catalyzed by a β-carotene isomerase, which converts the all-trans version of β-carotene to 9-cis-β-carotene. A dioxygenase, encoded by the CCD7 gene, cleaves this molecule between the 10' and 9' positions, producing 9-cis-10'-apo-β-carotenal (and releasing β-ionone). The key enzyme of the pathway, encoded by the CCD8 gene, catalyzes a complex reaction that involves the incorporation of two oxygen molecules and complete rearrangement, resulting in carlactone, a precursor of strigolactones that already contains some of the important structural features [PMID 22422982]. While the later steps of the pathway are not known yet, it has been proposed that only two additional steps may be necessary to obtain the synthesis of (+)-5-deoxystrigol [PMID 22422982].

Reactions in order:
1. β-carotene <=> 9-cis-β-carotene (EC 5.2.1.14; RXN-13641)
   enzyme: beta-carotene isomerase, encoded by Zm00029ab117860, Zm00029ab272330, Zm00029ab435990, Zm00029ab442100
2. 9-cis-β-carotene + dioxygen => 9-cis-10'-apo-β-carotenal + β-ionone (EC 1.13.11.68; RXN-13642)
   enzyme: 9-cis-beta-carotene 9',10'-cleaving dioxygenase, encoded by Zm00029ab076160
3. 9-cis-10'-apo-β-carotenal + 2 dioxygen => carlactone + (2E,4E,6E)-7-hydroxy-4-methylhepta-2,4,6-trienal (EC 1.13.11.69; RXN-13643)
   enzyme: carlactone synthase, encoded by Zm00029ab158400
4. carlactone + dioxygen + an oxidized electron carrier => carlactone carboxylate + a reduced two electron carrier + H+ (RXN-13644)
   no enzyme is linked to this step in the database
5. carlactone carboxylate + an oxidized electron carrier + H+ => (+)-5-deoxystrigol + a reduced two electron carrier (RXN-13645)
   no enzyme is linked to this step in the database

Genes (6): Zm00029ab117860, Zm00029ab272330, Zm00029ab435990, Zm00029ab442100, Zm00029ab076160, Zm00029ab158400
